# Solute transport > carrier-mediated transport > CDF superfamily > CDF family > manganese cation transporter (Mn-CDF)

Organism: Chenopodium quinoa
Source: MapMan bin assignment (MapMan store resource 546)

Genes assigned to this bin (8):
aur62035956-ra aur62015335-ra aur62012004-ra aur62019208-ra aur62036868-ra aur62000038-ra aur62022527-ra aur62044375-ra

Identifier: 24.2.9.2.2
Parent bin: Solute transport > carrier-mediated transport > CDF superfamily > CDF family
